DARPP-32 events

Organism: Gallus gallus
Source: Reactome R-GGA-180024

Inferred computationally, by protein orthology, from the curated human pathway; names of forms and residue numbers follow that pathway's proteins.

Part of: Opioid Signalling

Evidence (PubMed): 14744247, 2908293

Steps, following the curated links (steps without a link are placed after those that make their inputs):

Step 1. cAMP binds PKA tetramer
Inputs: 4 cAMP + PKA tetramer
Outputs: PKA tetramer:4xcAMP
Takes place in: cytosol
Where:
  cAMP = 3',5'-cyclic AMP(1-)
  PKA tetramer = complex of 2 PKA regulatory subunit, 2 PRKACB
  PKA regulatory subunit = any of PRKAR1A, PRKAR1B, PRKAR2A, PRKAR2B
  PKA tetramer:4xcAMP = complex of 4 cAMP, PKA tetramer
Evidence (PubMed): 16407073
Follows, from another pathway: Adenylate cyclase produces cAMP (in PKA activation)
Next: step 2

Step 2. cAMP induces dissociation of inactive PKA tetramers
Inputs: PKA tetramer:4xcAMP
Outputs: 2 PRKACB + cAMP:PKA regulatory subunit
Takes place in: cytosol
Catalysed by: PKA tetramer:4xcAMP, cAMP binding (active unit: PKA regulatory subunit)
Where:
  cAMP:PKA regulatory subunit = complex of 4 cAMP, 2 PKA regulatory subunit
Evidence (PubMed): 16407073
Leads on, in another pathway, to: Phosphorylation of Aquaporin-2 by Protein Kinase A (PKA) (in Vasopressin regulates renal water homeostasis via Aquaporins)

Step 3. PKA phosphorylates DARPP-32 on Thr34
Inputs: ATP + DARPP-32 (and/or phosphorylated)
Outputs: phospho-PPP1R1B {O-phospho-L-threonine at 34} + ADP
Takes place in: cytosol
Catalysed by: PRKACB, cAMP-dependent protein kinase activity (EC 2.7.11.11)
Where:
  DARPP-32 (and/or phosphorylated) = any of PPP1R1B, phospho-PPP1R1B {O-phospho-L-serine at 102}
Evidence (PubMed): 6296685, 6501302
Next: step 4

Step 4. DARPP-32 phosphorylated on T34 binds to PP1, inhibiting its function
Inputs: phospho-PPP1R1B {O-phospho-L-threonine at 34} + PPP1CA
Outputs: Phosphorylated (T34) DARPP-32:PP1A
Takes place in: cytosol
Catalysed by: Phosphorylated (T34) DARPP-32:PP1A, protein phosphatase regulator activity (active unit: phospho-PPP1R1B {O-phospho-L-threonine at 34})
Where:
  Phosphorylated (T34) DARPP-32:PP1A = complex of phospho-PPP1R1B {O-phospho-L-threonine at 34}, PP1A(Fe and Mn cofactors)
  PP1A(Fe and Mn cofactors) = complex of Fe2+, Mn2+, PPP1CA
Evidence (PubMed): 6087160

Step 5. CDK5 phosphorylates DARPP-32 on Thr75
Inputs: DARPP-32 (and/or phosphorylated)
Outputs: phospho-PPP1R1B {O-phospho-L-threonine at 75}
Takes place in: cytosol
Catalysed by: CDK5, cyclin-dependent protein serine/threonine kinase activity (EC 2.7.11.22)
Evidence (PubMed): 10604473

Step 6. PKA phosphorylates PDE4B
Inputs: ATP + PDE4B-3
Outputs: ADP + p-S54-PDE4B-3
Takes place in: cytosol
Catalysed by: PRKACB, cAMP-dependent protein kinase activity (EC 2.7.11.11)
Inhibited by: phospho-PPP1R1B {O-phospho-L-threonine at 75}
Where:
  p-S54-PDE4B-3: with O-phospho-L-serine at 54
Evidence (PubMed): 9099992, 8663227
Next: step 7

Step 7. cAMP hydrolysis by PDE4B
Inputs: cAMP + H2O
Outputs: AMP
Takes place in: cytosol
Catalysed by: p-S54-PDE4B-3, 3',5'-cyclic-AMP phosphodiesterase activity (EC 3.1.4.53)
Evidence (PubMed): 9371714
Follows, from another pathway: Adenylate cyclase produces cAMP (in PKA activation); Adenylate cyclase converts ATP into cyclic AMP (in Adenylate cyclase activating pathway)

Step 8. PDE4A,C,D hydrolyse cAMP
Inputs: cAMP + H2O
Outputs: AMP
Takes place in: cytosol
Catalysed by: PDE4A,C,D, 3',5'-cyclic-AMP phosphodiesterase activity (EC 3.1.4.53)
Where:
  PDE4A,C,D = any of PDE4C, PDE4D
Evidence (PubMed): 9371714
Follows, from another pathway: Adenylate cyclase produces cAMP (in PKA activation); Adenylate cyclase converts ATP into cyclic AMP (in Adenylate cyclase activating pathway)

Genes (11): CDK5, PDE4B, PDE4C, PDE4D, PPP1CA, PPP1R1B, PRKACB, PRKAR1A, PRKAR1B, PRKAR2A, PRKAR2B